volatile esters biosynthesis (during fruit ripening)

Organism: Zea mays NC350
Source: MaizeGDB_E2P2_NC350 E2P2 pathway table (computationally predicted pathway/genome database)

Reaction steps:
1. butan-1-ol + acetyl-CoA => butyl acetate + coenzyme A (EC 2.3.1.84; RXN-12362)
   enzyme: alcohol O-acetyltransferase, encoded by Zm00036ab026310, Zm00036ab073360, Zm00036ab279460, Zm00036ab387970, Zm00036ab416330, Zm00036ab416340, Zm00036ab443020
2. benzyl alcohol + benzoyl-CoA => benzyl benzoate + coenzyme A (EC 2.3.1.196; RXN-6724)
   enzyme: benzyl alcohol O-benzoyltransferase, encoded by Zm00036ab025860, Zm00036ab026300, Zm00036ab026340, Zm00036ab045720, Zm00036ab091180, Zm00036ab116220, Zm00036ab171770, Zm00036ab181990, Zm00036ab233320, Zm00036ab285790, Zm00036ab390430, Zm00036ab397690, Zm00036ab397700
3. benzoyl-CoA + butan-1-ol => butyl benzoate + coenzyme A (EC 2.3.1.84; RXN-18667)
   no enzyme is linked to this step in the database
4. propanoyl-CoA + butan-1-ol => butyl propanoate + coenzyme A (EC 2.3.1.84; RXN-18668)
   no enzyme is linked to this step in the database
5. acetyl-CoA + propan-1-ol => propyl acetate + coenzyme A (EC 2.3.1.84; RXN-18669)
   no enzyme is linked to this step in the database
6. propanoyl-CoA + ethanol => ethyl propanoate + coenzyme A (EC 2.3.1.84; RXN-18670)
   no enzyme is linked to this step in the database
7. benzoyl-CoA + propan-1-ol => propyl benzoate + coenzyme A (EC 2.3.1.84; RXN-18671)
   no enzyme is linked to this step in the database

Genes (20): Zm00036ab026310, Zm00036ab073360, Zm00036ab279460, Zm00036ab387970, Zm00036ab416330, Zm00036ab416340, Zm00036ab443020, Zm00036ab025860, Zm00036ab026300, Zm00036ab026340, Zm00036ab045720, Zm00036ab091180, Zm00036ab116220, Zm00036ab171770, Zm00036ab181990, Zm00036ab233320, Zm00036ab285790, Zm00036ab390430, Zm00036ab397690, Zm00036ab397700

Identifier: PWY-6801
Synonyms: ethylene-stimulated fruit ester biosynthesis
Pathway class: Metabolic Clusters; Phenylpropanoid Derivative Biosynthesis
Expected taxonomic range: Viridiplantae
Expected taxonomic range: Viridiplantae
References: PMID 21450321, 9177311, 20189207

Summary (from the reference record of this pathway):
The plant hormone ethylene plays an important role in the fruit ripening stages of climacteric fruits. It triggers the formation of complex sets of flavor and aroma volatiles at specific stages of fruit ripening [PMID 9177311]. In kiwi fruits, volatile esters are formed by the action of acyltransferases belonging to BAHD (benzyl alcohol-acetyl-, anthocyanin-O-hydroxy-cinnamoyl-, anthranilate-N-hydroxycinnamoyl/benzoyl-, deacetyl-vindoline) superfamily. The BAHD proteins use Coenzyme A (CoA)-thioesters as acyl donors, and one sub group of alcohol acyltransferases produce volatile esters that are associated with fruity aroma. The alcohol acylation of ripening specific acyltransferases was molecularly analyzed [PMID 21450321]. The fruit ester profiles of the kiwifruit cultivars reach peak levels at the soft end of their eating firmness stage [PMID 9177311]. Methylsulfanyl alkanoate and benzoate esters are part of the volatile profiles of kiwifruit [PMID 20189207]. ethanol is the major alcohol detected in kiwi cultivars and nearly 50% of volatile esters are ethyl esters. About this pathway The changes of volatile profiles in response to ethylene is well researched, and the above pathway documents the volatile ester formation during specific fruit ripening stages. The substrate preferences of the alcohol acyltransferase (AAT) was analyzed and found to be variable in the AAT transcripts of kiwifruit. AT16 possessed benzoyl-CoA:alcohol O-acyltransferase activity and AT9 has an acetyl-CoA:alcohol O-acyltransferase activity. Although ethanol is the main alcohol in ripe kiwifruit, AT16 and AT9 were more reactive with n-butanol as compared to ethanol [PMID 21450321].
